One subsystem of EMBL GEMs Azospirillum halopraeferens DSM 3675, a genome-scale metabolic model of Azospirillum halopraeferens DSM 3675: 20 reactions and 27 genes.
The model file names no subsystems; reactions are grouped by the subsystem or pathway that their identifiers have in BiGG, VMH, KEGG or MetaCyc, so a group may be only a fragment of its pathway.

1. Adenylosuccinate synthase, EC 6.3.4.4
   L-Aspartate + GTP + IMP => N6-(1,2-Dicarboxyethyl)-AMP + GDP + 2 H+ + Phosphate  (cytosol)
   Genes: WP_029009822.1

2. Adenylsuccinate lyase, EC 4.3.2.2
   N6-(1,2-Dicarboxyethyl)-AMP <=> AMP + Fumarate  (cytosol)
   Genes: WP_029007042.1

3. Adenylosuccinate lyase, EC 4.3.2.2
   (S)-2-[5-Amino-1-(5-phospho-D-ribosyl)imidazole-4-carboxamido]succinate <=> 5-Amino-1-(5-Phospho-D-ribosyl)imidazole-4-carboxamide + Fumarate  (cytosol)
   Genes: WP_029007042.1

4. Phosphoribosylaminoimidazolecarboxamide formyltransferase, EC 2.1.2.3
   10-Formyltetrahydrofolate + 5-Amino-1-(5-Phospho-D-ribosyl)imidazole-4-carboxamide <=> 5-Formamido-1-(5-phospho-D-ribosyl)imidazole-4-carboxamide + 5,6,7,8-Tetrahydrofolate  (cytosol)
   Genes: WP_029010562.1

5. IMP cyclohydrolase, EC 3.5.4.10
   H2O + IMP <=> 5-Formamido-1-(5-phospho-D-ribosyl)imidazole-4-carboxamide  (cytosol)
   Genes: WP_029010562.1

6. Phosphoribosylglycinamide formyltransferase, EC 2.1.2.2
   10-Formyltetrahydrofolate + N1-(5-Phospho-D-ribosyl)glycinamide <=> N2-Formyl-N1-(5-phospho-D-ribosyl)glycinamide + H+ + 5,6,7,8-Tetrahydrofolate  (cytosol)
   Genes: WP_029007429.1 or WP_051340647.1

7. Phosphoribosylformylglycinamidine synthase, EC 6.3.5.3
   ATP + N2-Formyl-N1-(5-phospho-D-ribosyl)glycinamide + L-Glutamine + H2O => ADP + 2-(Formamido)-N1-(5-phospho-D-ribosyl)acetamidine + L-Glutamate + H+ + Phosphate  (cytosol)
   Genes: WP_029007050.1 or WP_029007051.1

8. Phosphoribosylaminoimidazole synthase, EC 6.3.3.1
   ATP + 2-(Formamido)-N1-(5-phospho-D-ribosyl)acetamidine => ADP + 5-amino-1-(5-phospho-D-ribosyl)imidazole + 2 H+ + Phosphate  (cytosol)
   Genes: WP_029007430.1

9. Aspartate carbamoyltransferase, EC 2.1.3.2
   L-Aspartate + Carbamoyl phosphate => N-Carbamoyl-L-aspartate + H+ + Phosphate  (cytosol)
   Genes: WP_029006899.1

10. Dihydroorotase, EC 3.5.2.3
   (S)-Dihydroorotate + H2O <=> N-Carbamoyl-L-aspartate + H+  (cytosol)
   Genes: WP_029007504.1 or WP_029010545.1 or WP_035690638.1

11. CTP synthase (glutamine), EC 6.3.4.2
   ATP + L-Glutamine + H2O + UTP => ADP + CTP + L-Glutamate + 2 H+ + Phosphate  (cytosol)
   Genes: WP_029009778.1

12. Dihydroorotic acid (menaquinone-8)
   (S)-Dihydroorotate + Menaquinone 8 => Menaquinol 8 + Orotate  (cytosol)

13. Orotate phosphoribosyltransferase, EC 2.4.2.10
   Orotidine 5'-phosphate + Diphosphate <=> Orotate + 5-Phospho-alpha-D-ribose 1-diphosphate  (cytosol)
   Genes: WP_029009178.1 or WP_051341455.1

14. Glutamine phosphoribosyldiphosphate amidotransferase, EC 2.4.2.14
   L-Glutamine + H2O + 5-Phospho-alpha-D-ribose 1-diphosphate => L-Glutamate + Diphosphate + 5-Phospho-beta-D-ribosylamine  (cytosol)
   Genes: WP_029007015.1 or WP_029008261.1

15. Phosphoribosylglycinamide synthase, EC 6.3.4.13
   ATP + Glycine + 5-Phospho-beta-D-ribosylamine <=> ADP + N1-(5-Phospho-D-ribosyl)glycinamide + H+ + Phosphate  (cytosol)
   Genes: WP_029007430.1 or WP_029010984.1

16. IMP dehydrogenase, EC 1.1.1.205
   H2O + IMP + NAD+ => H+ + NADH + Xanthosine 5'-phosphate  (cytosol)
   Genes: WP_029011379.1 or WP_035690623.1

17. GMP synthase, EC 6.3.5.2
   ATP + Ammonium + Xanthosine 5'-phosphate => AMP + GMP + 2 H+ + Diphosphate  (cytosol)
   Genes: WP_029007089.1 or WP_029008202.1 or WP_029008883.1

18. GMP synthase, EC 6.3.5.2
   ATP + L-Glutamine + H2O + Xanthosine 5'-phosphate => AMP + L-Glutamate + GMP + 2 H+ + Diphosphate  (cytosol)
   Genes: WP_029007089.1 or WP_029008202.1 or WP_029008883.1

19. Orotidine-5'-phosphate decarboxylase, EC 4.1.1.23
   H+ + Orotidine 5'-phosphate => CO2 + UMP  (cytosol)
   Genes: WP_029007910.1

20. Phosphoribosylaminoimidazolesuccinocarboxamide synthase, EC 6.3.2.6
   5-amino-1-(5-phospho-D-ribosyl)imidazole-4-carboxylate + L-Aspartate + ATP => (S)-2-[5-Amino-1-(5-phospho-D-ribosyl)imidazole-4-carboxamido]succinate + ADP + H+ + Phosphate  (cytosol)
   Genes: WP_029007048.1 or WP_051340618.1 or WP_084536841.1

Genes: WP_029007042.1, WP_029009822.1, WP_029010562.1, WP_029006899.1, WP_029009778.1, WP_029007504.1, WP_029010545.1, WP_035690638.1, WP_029007429.1, WP_051340647.1, WP_029007015.1, WP_029008261.1, WP_029007089.1, WP_029008202.1, WP_029008883.1, WP_029011379.1, WP_035690623.1, WP_029007910.1, WP_029009178.1, WP_051341455.1, WP_029007430.1, WP_029010984.1, WP_029007048.1, WP_051340618.1, WP_084536841.1, WP_029007050.1, WP_029007051.1

Subsystem: Purine and Pyrimidine Biosynthesis